Styrene degradation in Thermococcus sibiricus (strain MM 739 / DSM 12597)
Subsystem of Path2Models BMID000000141148, a genome-scale metabolic model of Thermococcus sibiricus (strain MM 739 / DSM 12597). It holds 1 reaction and 1 gene.
The model assigns no subsystems; reactions are grouped by the KEGG pathway of their KEGG reaction, so a group may be only a fragment of its pathway. Arrows are two-way because the pipeline did not curate directions.

reaction | equation | compartment | EC | gene rule | PMID
R05551 | H2O + acrylamide ⇌ acrylate + NH4(+) | intracellular | 3.5.1.4, 3.5.1.49 | MetaCyc_GHMS_880_MONOMER | -